A KEGG organism pathway
Organism: Hylobates moloch (silvery gibbon) (Eukaryotes > Animals > Mammals > Primates)
Derived from the reference map by orthology, which does not show that the pathway is active here.

## Interactions and regulation (reference wiring, genes placed by orthology)
  GHRH activates GHRHR.
  GHRHR activates 116463273 [GNAS] group (116463273 [GNAS], 116463274 [GNAS], 116463360 [GNAS], 116463361 [GNAS], 116812065 [GNAS]).
  116463273 [GNAS] group activates ADCY1 group (ADCY1, ADCY2, ADCY3, ADCY4, ADCY5, ADCY6, ADCY7, ADCY8, ADCY9, ADCY10).
  ADCY1 group activates 3',5'-Cyclic AMP.
  3',5'-Cyclic AMP activates PRKACG/PRKACB/PRKACA.
  PRKACG/PRKACB/PRKACA activates CREB1 group (CREB1, ATF2, ATF4, CREB3L4, CREB3, CREB3L1, CREB3L3, CREB3L2, CREB5, 116810327 [ATF4], 116460313 [ATF6B]) by phosphorylation.
  PRKACG/PRKACB/PRKACA indirectly activates CACNA1S group (CACNA1S, CACNA1C, CACNA1D, CACNA1F).
  CREB1 group induces expression of POU1F1 and FOS.
  FOS induces expression of 116458733 [GH].
  POU1F1 induces expression of 116458733 [GH].
  SST activates SSTR1 group (SSTR1, SSTR2, SSTR3, SSTR5).
  SSTR1 group activates GNAI3 group (GNAI3, GNAI1, 116464223 [GNAI], 116464225 [GNAI]).
  GNAI3 group inhibits ADCY1 group.
  GHRL activates GHSR.
  GHSR activates GNAQ/GNA11.
  GHSR binds MRAP2.
  GNAQ/GNA11 activates PLCB4 group (PLCB4, PLCB1, PLCB3, PLCB2).
  PLCB4 group activates Diacylglycerol and D-myo-Inositol 1,4,5-trisphosphate.
  Diacylglycerol activates PRKCA/PRKCB/PRKCG.
  D-myo-Inositol 1,4,5-trisphosphate activates ITPR1/ITPR2/ITPR3.
  Calcium cation activates PRKCA/PRKCB/PRKCG.
  PRKCA/PRKCB/PRKCG activates CACNA1S group.
  116458733 [GH] activates GHR.
  GHR activates JAK2.
  JAK2 activates PLCG1/PLCG2, SHC1 group (SHC1, SHC3, SHC4, 116464630 [SHC2]), STAT1 group (STAT1, STAT3, STAT5B, 116474862 [STAT5A]), IRS1/IRS2/IRS4 and PTK2.
  PLCG1/PLCG2 activates Diacylglycerol and D-myo-Inositol 1,4,5-trisphosphate.
  SHC1 group activates GRB2.
  GRB2 activates SOS1/SOS2.
  SOS1/SOS2 activates HRAS/KRAS/NRAS.
  HRAS/KRAS/NRAS activates RAF1.
  RAF1 activates MAP2K1/MAP2K2/116814342 [MAP2K2] by phosphorylation.
  MAP2K1/MAP2K2/116814342 [MAP2K2] activates MAPK1/MAPK3 by phosphorylation.
  MAPK1/MAPK3 induces expression of IGF1, JUNB, SOCS1/SOCS2/SOCS3, IGFALS, FOS and IGFBP3.
  IRS1/IRS2/IRS4 activates PIK3R1 group (PIK3R1, PIK3R3, PIK3R2, PIK3CB, PIK3CA, PIK3CD).
  PIK3R1 group activates AKT3/AKT2/AKT1.
  AKT3/AKT2/AKT1 inhibits GSK3B.
  AKT3/AKT2/AKT1 indirectly activates MTOR.
  MTOR induces expression of IGF1, JUNB, SOCS1/SOCS2/SOCS3, IGFALS, FOS and IGFBP3.
  GSK3B represses expression of IGF1, JUNB, SOCS1/SOCS2/SOCS3, IGFALS, FOS and IGFBP3.
  STAT1 group induces expression of IGF1, JUNB, SOCS1/SOCS2/SOCS3, IGFALS, FOS and IGFBP3.
  PTK2 activates BCAR1 and CRK/CRKL.
  CRK/CRKL activates MAP3K1.
  MAP3K1 activates MAP2K3/MAP2K4/MAP2K6 by phosphorylation.
  MAP2K3/MAP2K4/MAP2K6 activates MAPK8/MAPK10/MAPK9 and MAPK12 group (MAPK12, MAPK11, MAPK14, MAPK13) by phosphorylation.
  BCAR1 activates MAP3K1.

## Genes
  PIK3CB (116462105): phosphatidylinositol 4,5-bisphosphate 3-kinase catalytic subunit beta isoform isoform X1 [K00922; EC 2.7.1.153]
  PIK3CA (116481263): phosphatidylinositol 4,5-bisphosphate 3-kinase catalytic subunit alpha isoform isoform X1 [K00922; EC 2.7.1.153]
  PIK3CD (116812889): phosphatidylinositol 4,5-bisphosphate 3-kinase catalytic subunit delta isoform isoform X1 [K00922; EC 2.7.1.153]
  PLCG1 (116461010): 1-phosphatidylinositol 4,5-bisphosphate phosphodiesterase gamma-1 isoform X1 [K01116; EC 3.1.4.11]
  PIK3R1 (116462749): phosphatidylinositol 3-kinase regulatory subunit alpha isoform X1 [K02649]
  PIK3R3 (116473104): phosphatidylinositol 3-kinase regulatory subunit gamma isoform X2 [K02649]
  PIK3R2 (116478691): phosphatidylinositol 3-kinase regulatory subunit beta [K02649]
  PRKCA (116483969): protein kinase C alpha type [K02677; EC 2.7.11.13]
  HRAS (116466571): GTPase HRas isoform X3 [K02833]
  GSK3B (116466895): glycogen synthase kinase-3 beta isoform X1 [K03083; EC 2.7.11.26]
  SOS1 (116484062): son of sevenless homolog 1 isoform X1 [K03099]
  SOS2 (116484470): son of sevenless homolog 2 isoform X1 [K03099]
  SSTR1 (116485109): somatostatin receptor type 1 [K04217]
  SSTR2 (116483558): somatostatin receptor type 2 isoform X2 [K04218]
  SSTR3 (116458567): somatostatin receptor 3 [K04219]
  SSTR5 (116462427): somatostatin receptor type 5 [K04221]
  GHSR (116480307): growth hormone secretagogue receptor type 1 [K04284]
  PRKACG (116458418): LOW QUALITY PROTEIN: cAMP-dependent protein kinase catalytic subunit gamma [K04345; EC 2.7.11.11]
  PRKACB (116469844): cAMP-dependent protein kinase catalytic subunit beta isoform X1 [K04345; EC 2.7.11.11]
  PRKACA (116478588): cAMP-dependent protein kinase catalytic subunit alpha isoform X1 [K04345; EC 2.7.11.11]
  GRB2 (116484153): growth factor receptor-bound protein 2 [K04364]
  RAF1 (116466754): RAF proto-oncogene serine/threonine-protein kinase isoform X1 [K04366; EC 2.7.11.1]
  MAP2K1 (116482295): dual specificity mitogen-activated protein kinase kinase 1 [K04368; EC 2.7.12.2]
  MAP2K2 (116483548): dual specificity mitogen-activated protein kinase kinase 2 [K04369; EC 2.7.12.2]
  116814342: dual specificity mitogen-activated protein kinase kinase 2-like [K04369; EC 2.7.12.2]
  MAPK1 (116459126): mitogen-activated protein kinase 1 [K04371; EC 2.7.11.24]
  MAPK3 (116470222): mitogen-activated protein kinase 3 [K04371; EC 2.7.11.24]
  ATF4 (116458613): cyclic AMP-dependent transcription factor ATF-4 [K04374]
  116810327: cyclic AMP-dependent transcription factor ATF-4 [K04374]
  FOS (116456218): protein c-Fos [K04379]
  MAP3K1 (116462248): mitogen-activated protein kinase kinase kinase 1 isoform X1 [K04416; EC 2.7.11.25]
  MAP2K4 (116459332): dual specificity mitogen-activated protein kinase kinase 4 isoform X2 [K04430; EC 2.7.12.2]
  MAP2K3 (116483006): dual specificity mitogen-activated protein kinase kinase 3 isoform X1 [K04432; EC 2.7.12.2]
  MAP2K6 (116483711): dual specificity mitogen-activated protein kinase kinase 6 isoform X1 [K04433; EC 2.7.12.2]
  CRK (116458283): adapter molecule crk isoform X1 [K04438]
  CRKL (116458915): crk-like protein [K04438]
  MAPK8 (116460769): mitogen-activated protein kinase 8 isoform X1 [K04440; EC 2.7.11.24]
  MAPK10 (116463128): mitogen-activated protein kinase 10 isoform X1 [K04440; EC 2.7.11.24]
  MAPK9 (116471970): mitogen-activated protein kinase 9 isoform X1 [K04440; EC 2.7.11.24]
  MAPK12 (116458518): mitogen-activated protein kinase 12 isoform X2 [K04441; EC 2.7.11.24]
  MAPK11 (116458519): mitogen-activated protein kinase 11 isoform X1 [K04441; EC 2.7.11.24]
  MAPK14 (116459642): mitogen-activated protein kinase 14 isoform X1 [K04441; EC 2.7.11.24]
  MAPK13 (116459649): mitogen-activated protein kinase 13 [K04441; EC 2.7.11.24]
  JAK2 (116458453): tyrosine-protein kinase JAK2 [K04447; EC 2.7.10.2]
  ATF2 (116810639): cyclic AMP-dependent transcription factor ATF-2 [K04450]
  AKT3 (116457903): RAC-gamma serine/threonine-protein kinase isoform X1 [K04456; EC 2.7.11.1]
  AKT2 (116480683): RAC-beta serine/threonine-protein kinase [K04456; EC 2.7.11.1]
  AKT1 (116485139): RAC-alpha serine/threonine-protein kinase isoform X1 [K04456; EC 2.7.11.1]
  EP300 (116458301): histone acetyltransferase p300 [K04498; EC 2.3.1.48]
  CREBBP (116462715): CREB-binding protein isoform X1 [K04498; EC 2.3.1.48]
  GHRHR (116812592): growth hormone releasing hormone receptor [K04584]
  116464223: guanine nucleotide-binding protein G(i) subunit alpha-2 isoform X1 [K04630]
  116464225: guanine nucleotide-binding protein G(i) subunit alpha-2 [K04630]
  GNAI3 (116469652): guanine nucleotide-binding protein G(i) subunit alpha-3 [K04630]
  GNAI1 (116814165): guanine nucleotide-binding protein G(i) subunit alpha-1 [K04630]
  116463273: guanine nucleotide-binding protein G(s) subunit alpha isoforms XLas isoform X1 [K04632]
  116463274: neuroendocrine secretory protein 55 [K04632]
  116463360: guanine nucleotide-binding protein G(s) subunit alpha isoforms XLas isoform X1 [K04632]
  116463361: neuroendocrine secretory protein 55 [K04632]
  116812065: guanine nucleotide-binding protein G(s) subunit alpha [K04632]
  GNAQ (116475178): guanine nucleotide-binding protein G(q) subunit alpha [K04634]
  GNA11 (116483096): guanine nucleotide-binding protein subunit alpha-11 [K04635]
  STAT3 (116474863): signal transducer and activator of transcription 3 isoform X1 [K04692]
  SOCS1 (116462317): suppressor of cytokine signaling 1 [K04694]
  SOCS2 (116479100): suppressor of cytokine signaling 2 [K04695]
  SOCS3 (116482952): suppressor of cytokine signaling 3 [K04696]
  CACNA1C (116472525): voltage-dependent L-type calcium channel subunit alpha-1C isoform X1 [K04850]
  CACNA1D (116473372): voltage-dependent L-type calcium channel subunit alpha-1D isoform X9 [K04851]
  CACNA1F (116811686): voltage-dependent L-type calcium channel subunit alpha-1F isoform X1 [K04853]
  CACNA1S (116457338): voltage-dependent L-type calcium channel subunit alpha-1S [K04857]
  ITPR1 (116466681): inositol 1,4,5-trisphosphate receptor type 1 isoform X1 [K04958]
  ITPR2 (116472793): inositol 1,4,5-trisphosphate receptor type 2 [K04959]
  ITPR3 (116459671): inositol 1,4,5-trisphosphate receptor type 3 isoform X1 [K04960]
  GHR (116456888): growth hormone receptor [K05080]
  SST (116479954): somatostatin [K05237]
  GHRL (116466735): appetite-regulating hormone isoform X2 [K05254]
  GHRH (116461366): growth hormone-releasing hormone [K05260]
  116458733: growth hormone [K05438]
  IGF1 (116478036): insulin-like growth factor I isoform X1 [K05459]
  PTK2 (116813620): focal adhesion kinase 1 isoform X1 [K05725; EC 2.7.10.2]
  BCAR1 (116470814): breast cancer anti-estrogen resistance protein 1 isoform X1 [K05726]
  PLCB4 (116461202): 1-phosphatidylinositol 4,5-bisphosphate phosphodiesterase beta-4 isoform X1 [K05858; EC 3.1.4.11]
  PLCB1 (116461370): 1-phosphatidylinositol 4,5-bisphosphate phosphodiesterase beta-1 isoform X2 [K05858; EC 3.1.4.11]
  PLCB3 (116468938): 1-phosphatidylinositol 4,5-bisphosphate phosphodiesterase beta-3 [K05858; EC 3.1.4.11]
  PLCB2 (116481969): 1-phosphatidylinositol 4,5-bisphosphate phosphodiesterase beta-2 isoform X6 [K05858; EC 3.1.4.11]
  PLCG2 (116470775): 1-phosphatidylinositol 4,5-bisphosphate phosphodiesterase gamma-2 isoform X1 [K05859; EC 3.1.4.11]
  CREB1 (116810385): cyclic AMP-responsive element-binding protein 1 isoform X3 [K05870]
  SHC1 (116469345): SHC-transforming protein 1 isoform X1 [K06279]
  IRS2 (116467557): insulin receptor substrate 2 [K07187]
  MTOR (116812918): serine/threonine-protein kinase mTOR isoform X1 [K07203; EC 2.7.11.1]
  KRAS (116472788): GTPase KRas isoform X1 [K07827]
  NRAS (116469568): GTPase NRas [K07828]
  ADCY1 (116812469): adenylate cyclase type 1 [K08041; EC 4.6.1.1]
  ADCY2 (116457100): LOW QUALITY PROTEIN: adenylate cyclase type 2 [K08042; EC 4.6.1.1]
  ADCY3 (116480405): adenylate cyclase type 3 isoform X1 [K08043; EC 4.6.1.1]
  ADCY4 (116484980): adenylate cyclase type 4 isoform X1 [K08044; EC 4.6.1.1]
  ADCY5 (116466852): adenylate cyclase type 5 [K08045; EC 4.6.1.1]
  ADCY6 (116461805): adenylate cyclase type 6 [K08046; EC 4.6.1.1]
  ADCY7 (116471246): adenylate cyclase type 7 isoform X1 [K08047; EC 4.6.1.1]
  ADCY8 (116813595): adenylate cyclase type 8 isoform X1 [K08048; EC 4.6.1.1]
  ADCY9 (116462297): adenylate cyclase type 9 isoform X2 [K08049; EC 4.6.1.1]
  JUNB (116478539): transcription factor jun-B [K09028]
  CREB5 (116812715): cyclic AMP-responsive element-binding protein 5 isoform X5 [K09047]
  CREB3L4 (116469376): cyclic AMP-responsive element-binding protein 3-like protein 4 isoform X1 [K09048]
  CREB3 (116475074): cyclic AMP-responsive element-binding protein 3 [K09048]
  CREB3L1 (116476303): cyclic AMP-responsive element-binding protein 3-like protein 1 [K09048]
  CREB3L3 (116483538): cyclic AMP-responsive element-binding protein 3-like protein 3 isoform X1 [K09048]
  CREB3L2 (116814406): cyclic AMP-responsive element-binding protein 3-like protein 2 [K09048]
  116460313: cyclic AMP-dependent transcription factor ATF-6 beta [K09049]
  POU1F1 (116467054): POU domain transcription factor, class 1 [K09363]
  IGFBP3 (116812466): insulin-like growth factor-binding protein 3 isoform X1 [K10138]
  STAT1 (116810529): signal transducer and activator of transcription 1-alpha/beta [K11220]
  116474862: signal transducer and activator of transcription 5A [K11223]
  STAT5B (116474861): signal transducer and activator of transcription 5B isoform X1 [K11224]
  ADCY10 (116473278): adenylate cyclase type 10 isoform X4 [K11265; EC 4.6.1.1]
  IRS1 (116810145): insulin receptor substrate 1 [K16172]
  IGFALS (116462517): LOW QUALITY PROTEIN: insulin-like growth factor-binding protein complex acid labile subunit [K17256]
  IRS4 (116811948): insulin receptor substrate 4 [K17446]
  116464630: SHC-transforming protein 2 [K17447]
  SHC3 (116475219): SHC-transforming protein 3 isoform X1 [K17448]
  SHC4 (116481523): SHC-transforming protein 4 [K17449]
  PRKCB (116471147): protein kinase C beta type isoform X1 [K19662; EC 2.7.11.13]
  PRKCG (116479165): protein kinase C gamma type [K19663; EC 2.7.11.13]
  MRAP2 (116468454): melanocortin-2 receptor accessory protein 2 [K25968]

Name of this pathway: Growth hormone synthesis, secretion and action - Hylobates moloch (silvery gibbon)
KEGG pathway hmh04935
Class: Organismal Systems > Endocrine system
